AMP biosynthesis via salvage pathway in Aurantiacibacter zhengii

Class: Purine metabolism. Proteins placed by automatic annotation (unreviewed entries).

Sub-pathway: AMP from ADP
Step 1 of 1: adenylate kinase (EC 2.7.4.3). Genes: adk (D2V07_02845, A0A418NX55)
  AMP + ATP = 2 ADP [RHEA:12973]

Sub-pathway: AMP from adenine
Step 1 of 1: adenine phosphoribosyltransferase (EC 2.4.2.7). Genes: apt (D2V07_07945, A0A418NU19)
  AMP + diphosphate = 5-phospho-alpha-D-ribose 1-diphosphate + adenine [RHEA:16609]
